Organism: Malus domestica
Source: MapMan bin assignment (PLAZA 5.0)

Genes assigned to this bin (69):
MD03G1060100, MD10G1286400, MD07G1305100, MD15G1208000, MD05G1200700, MD01G1157900, MD15G1071500, MD07G1060600, MD05G1097900, MD01G1155900, MD10G1187600, MD10G1187300, MD07G1178900, MD07G1224700, MD11G1061600, MD01G1196600, MD10G1238700, MD11G1063200, MD05G1222100, MD10G1256700, MD08G1086800, MD01G1130800, MD03G1111600, MD17G1078600, MD03G1059400,
MD14G1006900, MD07G1263500, MD00G1059900, MD02G1166900, MD16G1042900, MD12G1261100, MD01G1162900, MD07G1202600, MD05G1259100, MD07G1060400, MD17G1046200, MD02G1203000, MD00G1015800, MD15G1058700, MD11G1125200, MD02G1202500, MD15G1279500, MD15G1294700, MD17G1029300, MD00G1016900, MD15G1207900, MD09G1045500, MD11G1229500, MD02G1165000, MD06G1185700,
MD17G1146000, MD10G1187700, MD09G1160200, MD09G1192800, MD09G1088700, MD05G1307000, MD07G1152600, MD14G1191900, MD05G1277500, MD01G1130900, MD05G1200800, MD06G1169000, MD12G1009400, MD01G1138100, MD10G1103500, MD05G1200900, MD07G1226600, MD07G1231000, MD14G1174300

MapMan bin: RNA biosynthesis > transcriptional regulation > transcription factor (AS2/LOB)
Identifier: 15.5.24
Parent bin: RNA biosynthesis > transcriptional regulation
